Teichoic acid biosynthesis - Cyanobium gracile
KEGG pathway cgc00552
Organism: Cyanobium gracile (Prokaryotes > Bacteria > Cyanobacteriota > Cyanobium)
The steps and any description are KEGG's general ones. This genome's genes are matched to them by orthology.
Class: Metabolism > Glycan biosynthesis and metabolism

Reactions
* di-trans,poly-cis-Undecaprenyl diphosphate => di-trans,poly-cis-Undecaprenyl phosphate. di-trans,poly-cis-Undecaprenyl diphosphate + H2O <=> di-trans,poly-cis-Undecaprenyl phosphate + Orthophosphate (R05627, EC 3.6.1.27). Catalysed by undecaprenyl-diphosphatase: Cyagr_2966.
* UDP-N-acetyl-D-glucosamine + di-trans,poly-cis-Undecaprenyl phosphate => N-Acetyl-alpha-D-glucosaminyl-diphospho-ditrans,octacis-undecaprenol. UDP-N-acetyl-D-glucosamine + di-trans,poly-cis-Undecaprenyl phosphate <=> N-Acetyl-alpha-D-glucosaminyl-diphospho-ditrans,octacis-undecaprenol + UMP (R12859, EC 2.7.8.33). Catalysed by UDP-GlcNAc:undecaprenyl-phosphate/decaprenyl-phosphate GlcNAc-1-phosphate transferase: Cyagr_2073.
* N-Acetyl-alpha-D-glucosaminyl-diphospho-ditrans,octacis-undecaprenol + UDP-N-acetyl-D-mannosamine => N-Acetyl-beta-D-mannosaminyl-(1->4)-N-acetyl-alpha-D-glucosaminyl-diphospho-ditrans,octacis-undecaprenol. UDP-N-acetyl-D-mannosamine + N-Acetyl-alpha-D-glucosaminyl-diphospho-ditrans,octacis-undecaprenol <=> N-Acetyl-beta-D-mannosaminyl-(1->4)-N-acetyl-alpha-D-glucosaminyl-diphospho-ditrans,octacis-undecaprenol + UDP (R06129, EC 2.4.1.187). Catalysed by N-acetylglucosaminyldiphosphoundecaprenol N-acetyl-beta-D-mannosaminyltransferase: Cyagr_2093.

Other genes on the map
* Cyagr_0232: cell envelope-related function transcriptional attenuator common domain protein [K01005; EC 2.7.8.-]
* Cyagr_0916: cell envelope-related function transcriptional attenuator common domain protein [K01005; EC 2.7.8.-]
* Cyagr_2403: cell envelope-related function transcriptional attenuator common domain protein [K01005; EC 2.7.8.-]
